UDP-N-acetyl-alpha-D-glucosamine biosynthesis in Uria aalge

Class: Nucleotide-sugar biosynthesis. Proteins placed by automatic annotation (unreviewed entries).

Sub-pathway: N-acetyl-alpha-D-glucosamine 1-phosphate from alpha-D-glucosamine 6-phosphate (route I)
Step 1 of 2: glucosamine-phosphate N-acetyltransferase (EC 2.3.1.4). Genes: Gnpnat1 (URIAAL_R04812, A0A7L3U5G5)
  D-glucosamine 6-phosphate + acetyl-CoA = N-acetyl-D-glucosamine 6-phosphate + CoA + H(+) [RHEA:10292]
Step 2 of 2: phosphoacetylglucosamine mutase (EC 5.4.2.3). Genes: Pgm3 (URIAAL_R09380, A0A7L3TVN9)
  N-acetyl-alpha-D-glucosamine 1-phosphate = N-acetyl-D-glucosamine 6-phosphate [RHEA:23804]

Sub-pathway: alpha-D-glucosamine 6-phosphate from D-fructose 6-phosphate
Step 1 of 1: glutamine--fructose-6-phosphate transaminase (isomerizing) (EC 2.6.1.16). Genes: Gfpt2 (URIAAL_R05845, A0A7L3TVF5), Gfpt1 (URIAAL_R02896, A0A7L3UMI6)
  D-fructose 6-phosphate + L-glutamine = D-glucosamine 6-phosphate + L-glutamate [RHEA:13237]
